Organism: Haematospirillum jordaniae. Proteins placed by automatic annotation (unreviewed entries).

Sub-pathway: phosphatidylethanolamine from CDP-diacylglycerol
Step 2 of 2: phosphatidylserine decarboxylase (EC 4.1.1.65). Genes: psd (AY555_01595, A0A143DD79)
  a 1,2-diacyl-sn-glycero-3-phospho-L-serine + H(+) = a 1,2-diacyl-sn-glycero-3-phosphoethanolamine + CO2 [RHEA:20828]

Pathway: phosphatidylethanolamine biosynthesis (phospholipid metabolism) in Haematospirillum jordaniae.
